Selenocysteinyl-tRNA(Sec) biosynthesis in Novosphingobium subterraneum

Class: Aminoacyl-tRNA biosynthesis. Proteins placed by automatic annotation (unreviewed entries).

Sub-pathway: L-seryl-tRNA(Sec) from L-serine and tRNA(Sec)
Step 1 of 1: serine--tRNA ligase (EC 6.1.1.11). Genes: serS (NJ75_04116, A0A0B8ZI19)
  tRNA(Ser) + L-serine + ATP = L-seryl-tRNA(Ser) + AMP + diphosphate + H(+) [RHEA:12292]
  tRNA(Sec) + L-serine + ATP = L-seryl-tRNA(Sec) + AMP + diphosphate + H(+) [RHEA:42580]
